Arginine biosynthesis - Sclerotinia sclerotiorum
KEGG pathway ssl00220
Organism: Sclerotinia sclerotiorum (Eukaryotes > Fungi > Ascomycetes > Leotiomycetes)
Derived from the reference map by orthology, which does not show that the pathway is active here.
Class: Metabolism > Amino acid metabolism

## Ornithine biosynthesis, glutamate => ornithine (module M00028, complete in this genome)
(1) L-Glutamate => N-Acetyl-L-glutamate. Acetyl-CoA + L-Glutamate <=> CoA + N-Acetyl-L-glutamate (R00259, EC 2.3.1.1). Catalysed by amino-acid N-acetyltransferase: SS1G_13991; glutamate N-acetyltransferase / amino-acid N-acetyltransferase: SS1G_00621, SS1G_03359.
(2) N-Acetyl-L-glutamate => N-Acetyl-L-glutamate 5-phosphate. ATP + N-Acetyl-L-glutamate <=> ADP + N-Acetyl-L-glutamate 5-phosphate (R02649, EC 2.7.2.8). Catalysed by N-acetyl-gamma-glutamyl-phosphate reductase / acetylglutamate kinase: SS1G_05107.
(3) N-Acetyl-L-glutamate 5-phosphate => N-Acetyl-L-glutamate 5-semialdehyde. N-Acetyl-L-glutamate 5-semialdehyde + Orthophosphate + NADP+ <=> N-Acetyl-L-glutamate 5-phosphate + NADPH + H+ (R03443, EC 1.2.1.38). Catalysed by N-acetyl-gamma-glutamyl-phosphate reductase / acetylglutamate kinase: SS1G_05107.
(4) N-Acetyl-L-glutamate 5-semialdehyde => N-Acetylornithine. N-Acetylornithine + 2-Oxoglutarate <=> N-Acetyl-L-glutamate 5-semialdehyde + L-Glutamate (R02283, EC 2.6.1.11). Catalysed by acetylornithine aminotransferase: SS1G_10675.
(5) N-Acetylornithine => L-Ornithine. N-Acetylornithine + H2O <=> Acetate + L-Ornithine (R00669, EC 3.5.1.16). Catalysed by acetylornithine deacetylase: SS1G_04281. Alternatively: N-Acetylornithine + L-Glutamate <=> L-Ornithine + N-Acetyl-L-glutamate (R02282, EC 2.3.1.35). Catalysed by glutamate N-acetyltransferase / amino-acid N-acetyltransferase: SS1G_00621, SS1G_03359.

## Arginine biosynthesis, ornithine => arginine (module M00844, complete in this genome)
(1) Carbamoyl phosphate + L-Ornithine => L-Citrulline. Carbamoyl phosphate + L-Ornithine <=> Orthophosphate + L-Citrulline (R01398, EC 2.1.3.3). Catalysed by ornithine carbamoyltransferase: SS1G_10630.
(2) L-Citrulline + L-Aspartate => N-(L-Arginino)succinate. ATP + L-Citrulline + L-Aspartate <=> AMP + Diphosphate + N-(L-Arginino)succinate (R01954, EC 6.3.4.5). Catalysed by argininosuccinate synthase: SS1G_04653.
(3) N-(L-Arginino)succinate => L-Arginine + Fumarate. N-(L-Arginino)succinate <=> Fumarate + L-Arginine (R01086, EC 4.3.2.1). Catalysed by argininosuccinate lyase: SS1G_03962.

## Ornithine-ammonia cycle (module M00978, partly present)
(1) Ammonia => L-Glutamine. ATP + L-Glutamate + Ammonia <=> ADP + Orthophosphate + L-Glutamine (R00253, EC 6.3.1.2). Catalysed by glutamine synthetase: SS1G_04895, SS1G_10424.
(2) L-Glutamine => Carbamoyl phosphate. 2 ATP + L-Glutamine + HCO3- + H2O <=> 2 ADP + Orthophosphate + L-Glutamate + Carbamoyl phosphate (R00575, EC 6.3.5.5). Catalysed by carbamoyl-phosphate synthase large subunit: SS1G_04454; carbamoyl-phosphate synthase small subunit: SS1G_04214; carbamoyl-phosphate synthase / aspartate carbamoyltransferase: SS1G_08553.
(3) Carbamoyl phosphate => L-Citrulline. Reaction R01398 (SS1G_10630), as in step 1 of module M00844.
(4) L-Citrulline => N-(L-Arginino)succinate. Reaction R01954 (SS1G_04653), as in step 2 of module M00844.
(5) N-(L-Arginino)succinate => L-Arginine. Reaction R01086 (SS1G_03962), as in step 3 of module M00844.
(6) L-Arginine => CO2 + Ammonia. Reaction R13308. No gene is listed for this step.

## Further reactions
  N-Acetyl-L-citrulline => L-Citrulline. N-Acetyl-L-citrulline + H2O <=> Acetate + L-Citrulline (R09107, EC 3.5.1.16). Catalysed by acetylornithine deacetylase: SS1G_04281.
  L-Arginine => L-Ornithine + Urea. L-Arginine + H2O <=> L-Ornithine + Urea (R00551, EC 3.5.3.1). Catalysed by arginase: SS1G_11277.
  L-Glutamate <=> Ammonia. L-Glutamate + NAD+ + H2O <=> 2-Oxoglutarate + Ammonia + NADH + H+ (R00243, EC 1.4.1.2). Catalysed by glutamate dehydrogenase: SS1G_00002.
  L-Glutamate <=> Ammonia. L-Glutamate + NADP+ + H2O <=> 2-Oxoglutarate + Ammonia + NADPH + H+ (R00248, EC 1.4.1.4). Catalysed by glutamate dehydrogenase (NADP+): SS1G_09120.
  L-Glutamine => Ammonia. L-Glutamine + H2O <=> L-Glutamate + Ammonia (R00256, EC 6.3.5.5). Catalysed by carbamoyl-phosphate synthase large subunit: SS1G_04454; carbamoyl-phosphate synthase small subunit: SS1G_04214; carbamoyl-phosphate synthase / aspartate carbamoyltransferase: SS1G_08553.
  Urea => Ammonia + HCO3-. Urea + 2 H2O <=> HCO3- + 2 Ammonia (R13420, EC 3.5.1.5). Catalysed by urease: SS1G_05795.
  2-Oxoglutarate => L-Glutamate. L-Alanine + 2-Oxoglutarate <=> Pyruvate + L-Glutamate (R00258, EC 2.6.1.2). Catalysed by alanine transaminase: SS1G_02202.
  2-Oxoglutarate => L-Glutamate. L-Aspartate + 2-Oxoglutarate <=> Oxaloacetate + L-Glutamate (R00355, EC 2.6.1.1). Catalysed by aspartate aminotransferase, cytoplasmic: SS1G_14097; aspartate aminotransferase, mitochondrial: SS1G_03827.

## Modules complete in this genome
  Ornithine biosynthesis, glutamate => ornithine (M00028)
  Arginine biosynthesis, ornithine => arginine (M00844)
